# Bacterial secretion system - Acidianus manzaensis
KEGG pathway aman03070
Organism: Acidianus manzaensis (Prokaryotes > Archaea > Thermoproteota > Acidianus)
Genes are placed on KEGG's reference pathway by orthology. The organism may not use every step.
Class: Environmental Information Processing > Membrane transport

Genes:
* B6F84_07840: preprotein translocase subunit SecY [K03076]
* B6F84_10895: signal recognition particle-docking protein FtsY [K03110]
* B6F84_11570: signal recognition particle protein [K03106; EC 3.6.5.4]
* B6F84_13160: preprotein translocase subunit TatA [K03116]
* B6F84_13165: hypothetical protein [K03116]
* B6F84_13170: twin arginine-targeting protein translocase TatC [K03118]
